Cell cycle organisation > mitosis and meiosis > meiotic recombination > meiotic crossover > class I interference-sensitive crossover pathway > accessory protein (SPO22/ZIP4)
Cucumis sativus L., MapMan bin assignment (PLAZA 5.0)

Identifier: 13.3.5.5.1.5
Parent bin: Cell cycle organisation > mitosis and meiosis > meiotic recombination > meiotic crossover > class I interference-sensitive crossover pathway

Genes assigned to this bin (1):
- CsaV3_2G009520
